7,8-dihydroneopterin triphosphate biosynthesis in Flavobacterium sandaracinum

Class: Cofactor biosynthesis. Proteins placed by automatic annotation (unreviewed entries).

Sub-pathway: 7,8-dihydroneopterin triphosphate from GTP
Step 1 of 1: GTP cyclohydrolase I (EC 3.5.4.16). Genes: folE (E0F91_12775, A0A4R5CTL4), folE (E0F91_01455, A0A4R5DB59)
  GTP + H2O = 7,8-dihydroneopterin 3'-triphosphate + formate + H(+) [RHEA:17473]
